Alanine, aspartate and glutamate metabolism in Latilactobacillus sakei subsp. sakei 23K
Subsystem of KBase model GCF_000026065.1, a genome-scale metabolic model of Latilactobacillus sakei subsp. sakei 23K. It holds 9 reactions and 5 genes.
The model file names no subsystems; reactions are grouped by the subsystem or pathway that their identifiers have in BiGG, VMH, KEGG or MetaCyc, so a group may be only a fragment of its pathway.

- NH3 + Fumarate => L-Aspartate in the cytosol. L-Aspartate ammonia-lyase (EC 3.5.1.38, 4.3.1.1), no gene assigned.
- H2O + ATP + L-Aspartate + L-Glutamine => PPi + AMP + L-Glutamate + 2 H+ + L-Asparagine in the cytosol. L-aspartate:L-glutamine amido-ligase (AMP-forming) (EC 6.3.5.4), encoded by LCA_RS03230.
- L-Glutamine + D-fructose-6-phosphate <=> L-Glutamate + D-Glucosamine phosphate in the cytosol. L-glutamine:D-fructose-6-phosphate isomerase (deaminating) (EC 2.6.1.16), encoded by LCA_RS06725.
- ATP + NH3 + L-Glutamate => ADP + Phosphate + L-Glutamine + H+ in the cytosol. L-Glutamate:ammonia ligase (ADP-forming) (EC 6.3.1.2), encoded by LCA_RS06555.
- NADPH + 2-Oxoglutarate + L-Glutamine + H+ => NADP + 2 L-Glutamate in the cytosol. L-Glutamate:NADP+ oxidoreductase (transaminating) (EC 1.4.1.13), no gene assigned.
- 2-Oxoglutarate + L-Aspartate <=> L-Glutamate + Oxaloacetate in the cytosol. L-Aspartate:2-oxoglutarate aminotransferase (EC 2.6.1.1), encoded by LCA_RS01780.
- L-Glutamate + H+ => CO2 + GABA in the cytosol. L-glutamate 1-carboxy-lyase (4-aminobutanoate-forming) (EC 4.1.1.15), no gene assigned.
- NADH + L-Glutamate + H+ => 2 H2O + NAD + 1-Pyrroline-5-carboxylate in the cytosol. (S)-1-pyrroline-5-carboxylate:NAD+ oxidoreductase (EC 1.5.1.12), no gene assigned.
- H2O + L-Asparagine => NH3 + L-Aspartate in the cytosol. L-Asparagine amidohydrolase (EC 3.5.1.1, 3.5.1.38), encoded by LCA_RS01650.

Genes: LCA_RS03230, LCA_RS06725, LCA_RS06555, LCA_RS01780, LCA_RS01650